Mevalonate pathway
Sus scrofa pathway, WikiPathways WP3963
This pathway was inferred from Homo sapiens pathway WP3963.gpml (WP3963_r107557) with a 100.0% conversion rate.
Classified as: isoprenoid metabolic pathway

The mevalonate pathway, also known as the isoprenoid pathway or HMG-CoA reductase pathway is an essential metabolic pathway present in eukaryotes, archaea, and some bacteria. The pathway produces two five-carbon building blocks called isopentenyl pyrophosphate (IPP) and dimethylallyl pyrophosphate (DMAPP), which are used to make isoprenoids, a diverse class of over 30,000 biomolecules such as cholesterol, vitamin K, coenzyme Q10, and all steroid hormones. (Wikipedia)

How the pathway is wired (the order is not curated; it follows the arrows of the diagram):
1. Acetyl-CoA => Acetoacetyl-CoA (catalysed by ACAT2)
2. Acetoacetyl-CoA -> HMG-CoA (catalysed by HMGCS1)
3. HMG-CoA -> mevalonate (catalysed by HMGCR)
4. mevalonate -> (R)-5-phosphomevalonate (catalysed by MVK)
5. (R)-5-phosphomevalonate -> (R)-5-diphosphomevalonate (catalysed by PMVK)
6. (R)-5-diphosphomevalonate -> Dimethylallyl diphosphate (catalysed by MVD)
7. Dimethylallyl diphosphate -> Geranyl diphosphate (catalysed by FDPS)
8. Geranyl diphosphate -> Dolichol (dashed line)
9. Geranyl diphosphate -> Ubiquinone (dashed line)
10. Geranyl diphosphate -> Cholesterol (dashed line)

Members (7): ACAT2, PMVK, MVD, HMGCS1, MVK, FDPS, HMGCR

Compounds: (R)-5-diphosphomevalonate, Dimethylallyl diphosphate, Acetyl-CoA, Dolichol, Ubiquinone, Geranyl diphosphate, Acetoacetyl-CoA, (R)-5-phosphomevalonate, HMG-CoA, mevalonate, Cholesterol

References:
- Mullen PJ et al. the interplay between cell signalling and the mevalonate pathway in cancer .